Organism: Tarenaya hassleriana
Source: MapMan bin assignment (PLAZA 5.0)

Handover factor (1):
THA.LOC104798778

Stromal sorting factor (2):
THA.LOC104819993, THA.LOC104803919

SRP43-SRP54 transit complex (2):
THA.LOC104804083, THA.LOC104826945

Receptor (1):
THA.LOC104817279

Insertase (2):
THA.LOC104801522, THA.LOC104807763

MapMan bin: Protein translocation > chloroplast > thylakoid membrane SRP insertion system
Identifier: 23.1.7
Parent bin: Protein translocation > chloroplast
Child terms with annotated genes: Protein translocation > chloroplast > thylakoid membrane SRP insertion system > TIC-to-SRP handover factor (LTD) (1); Protein translocation > chloroplast > thylakoid membrane SRP insertion system > stromal sorting factor (STIC2) (2); Protein translocation > chloroplast > thylakoid membrane SRP insertion system > SRP43-SRP54 transit complex (2); Protein translocation > chloroplast > thylakoid membrane SRP insertion system > SRP receptor protein (cpFtsY) (1); Protein translocation > chloroplast > thylakoid membrane SRP insertion system > membrane insertase (ALB3/ALB4) (2)
